Organism: Atta cephalotes. Proteins placed by automatic annotation (unreviewed entries).

Member: tryptophan 2,3-dioxygenase (EC 1.13.11.11). Genes: 105627134 (A0A158P204)
  L-tryptophan + O2 = N-formyl-L-kynurenine [RHEA:24536]

Pathway: ommochrome biosynthesis (pigment biosynthesis) in Atta cephalotes.
